AGORA2 Acinetobacter calcoaceticus RUH2202: Flavonoid, isoflavonoid, and polyphenol metabolism
Organism: Acinetobacter calcoaceticus RUH2202
24 reactions and 33 genes.

1. S-Adenosyl-L-methionine:zymosterol C-methyltransferase (AMZMT)
   S-Adenosyl-L-methionine + zymosterol ⇌ S-Adenosyl-L-homocysteine + Fecosterol + H+  (cytosol)
   Genes: WP_003654809.1 or HMPREF0012_RS14420

2. S-Adenosyl-L-methionine: Cycloartenol Methyltransferase (CARTNLMT)
   S-Adenosyl-L-methionine + Cycloartenol ⇌ 24-Methylenecycloartanol + S-Adenosyl-L-homocysteine + H+  (cytosol)
   Genes: HMPREF0012_RS14420 or WP_003654809.1

3. S-Adenosyl-L-methionine:cytochrome-c-L-lysine N6-methyltransferase (CCLYSMT)
   Protein N6,N6-dimethyl-L-lysine + S-Adenosyl-L-methionine ⇌ Protein N6,N6,N6-trimethyl-L-lysine + S-Adenosyl-L-homocysteine  (cytosol)
   Genes: HMPREF0012_RS17150

4. S-Adenosyl-L-methionine:calmodulin-L-lysine N6-methyltransferase (CLYSMT)
   S-Adenosyl-L-methionine + Calmodulin L-lysine ⇌ S-Adenosyl-L-homocysteine + Calmodulin N6-methyl-L-lysine + H+  (cytosol)
   Genes: HMPREF0012_RS17150

5. S-adenosyl-L-methionine:16-methoxy-2,3-dihydro-3-hydroxytabersonine N-methyltransferase (MDHHTMT)
   16-Methoxy-2,3-dihydro-3-hydroxytabersonine + S-Adenosyl-L-methionine ⇌ S-Adenosyl-L-homocysteine + Deacetoxyvindoline + H+  (cytosol)
   Genes: WP_003655024.1 or HMPREF0012_RS15020

6. S-Adenosyl-L-methionine:5,7,4-trihydroxyflavone 4-O-methyltransferase (SMTHFMT)
   S-Adenosyl-L-methionine + Apigenin ⇌ Acacetin + S-Adenosyl-L-homocysteine + H+  (cytosol)
   Genes: WP_003652563.1 or WP_003652561.1

7. Deoxylimonate A-ring-lactonohydrolase (DOLH)
   Deoxylimonate + H2O ⇌ Deoxylimononic acid D-ring-lactone + H+  (cytosol)
   Genes: HMPREF0012_RS07305 or WP_035357466.1 or WP_003652284.1 or HMPREF0012_RS01595 or HMPREF0012_RS01805 or WP_003655295.1 or HMPREF0012_RS06990 or HMPREF0012_RS02985 or WP_003655110.1

8. hydroxycinnamoyl-CoA:anthocyanidin 3,5-diglucoside 5-O-glucoside-6-O-hydroxycinnamoyltransferase (HCCOAHCLT)
   Caffeoyl-CoA + Pelargonidin 3,5-di-beta-D-glucoside ⇌ CoA + H+ + Pelargonidin 3-glucoside 5-caffeoylglucoside  (cytosol)
   Genes: HMPREF0012_RS12725

9. hydroxycinnamoyl-CoA:anthocyanidin 3,5-diglucoside 5-O-glucoside-6-O-hydroxycinnamoyltransferase (HCCOAHCMLT)
   Caffeoyl-CoA + Delphinidin 3,5-diglucoside ⇌ CoA + Delphinidin 3-glucoside 5-caffoyl-glucoside + H+  (cytosol)
   Genes: HMPREF0012_RS12725

10. hydroxycinnamoyl-CoA:anthocyanidin 3,5-diglucoside 5-O-glucoside-6-O-hydroxycinnamoyltransferase (HCCOAHCT)
   4-coumaroyl-CoA(4-) + Pelargonidin 3,5-di-beta-D-glucoside ⇌ Pelargonidin 3-O-beta-D-glucoside 5-O-(6-coumaroyl-beta-D-glucoside) + CoA  (cytosol)
   Genes: HMPREF0012_RS12725

11. hydroxycinnamoyl-CoA:anthocyanidin 3,5-diglucoside 5-O-glucoside-6-O-hydroxycinnamoyltransferase (HCLCOAHCT)
   4-coumaroyl-CoA(4-) + Delphinidin 3,5-diglucoside ⇌ Delphinidin 3-O-beta-D-glucoside 5-O-(6-coumaroyl-beta-D-glucoside) + CoA  (cytosol)
   Genes: HMPREF0012_RS12725

12. hydroxycinnamoyl-CoA:anthocyanidin 3,5-diglucoside 5-O-glucoside-6-O-hydroxycinnamoyltransferase (HCMLCOAHCLT)
   Caffeoyl-CoA + Cyanin ⇌ Cyanidin 3-glucoside 5-caffeoylglucoside + CoA + H+  (cytosol)
   Genes: HMPREF0012_RS12725

13. hydroxycinnamoyl-CoA:anthocyanidin 3,5-diglucoside 5-O-glucoside-6-O-hydroxycinnamoyltransferase (HCMLCOAHCT)
   4-coumaroyl-CoA(4-) + Cyanin ⇌ Cyanidin 3-O-beta-D-glucoside 5-O-(6-coumaroyl-beta-D-glucoside) + CoA  (cytosol)
   Genes: HMPREF0012_RS12725

14. Kievitone-hydrate hydro-lyase (KVTNHHL)
   Kievitone hydrate ⇌ H2O + Kievitone  (cytosol)
   Genes: HMPREF0012_RS07460

15. 4-Methylumbelliferyl-acetate acylhydrolase (MBFRLAAH)
   4-Methylumbelliferyl acetate + H2O ⇌ Acetate + H+ + Hymecromone  (cytosol)
   Genes: WP_003652723.1

16. Malonyl-CoA:anthranilate N-malonyltransferase (MCOAMT)
   anthranilate + Malonyl-CoA ⇌ CoA + N-Malonylanthranilate  (cytosol)
   Genes: HMPREF0012_RS00690 or WP_003650271.1

17. 4-Methylcatechol:oxygen 1,2-oxidoreductase(decyclizing) (MCOOR)
   4-Methylcatechol + O2 ⇌ 3-Methyl-cis,cis-muconate + 2 H+  (cytosol)
   Genes: WP_003651956.1 or HMPREF0012_RS06015

18. (R)-mandelate:NAD+ 2-oxidoreductase (MNDLTOR)
   NAD+ + (R)-Mandelate ⇌ Benzoylformate + H+ + NADH  (cytosol)
   Genes: HMPREF0012_RS14265 or WP_003654731.1

19. RCH2NH2:oxygen oxidoreductase(deaminating)(flavin-containing) (OOR)
   H2O + H+ + O2 + RCH2NH2 → Aldehyde + Hydrogen peroxide + Ammonium  (cytosol)
   Genes: DY143_RS17725

20. quercetin:oxygen 2,3-oxidoreductase (decyclizing) (QRCTNOR)
   O2 + Quercetin ⇌ 2-Protocatechoylphloroglucinolcarboxylate + carbon monoxide  (cytosol)
   Genes: WP_003655575.1 or WP_035358270.1

21. (R)-(+)-Citronellal:NAD+ Oxidoreductase (RCTRNLOR)
   H2O + NAD+ + (R)-(+)-Citronellal ⇌ Citronellate + 2 H+ + NADH  (cytosol)
   Genes: HMPREF0012_RS14265 or WP_003654731.1

22. (S)-(-)-Citronellal:NAD+ Oxidoreductase (SCTRNLOR)
   H2O + NAD+ + (S)-3,7-Dimethyloct-6-enal ⇌ Citronellate + 2 H+ + NADH  (cytosol)
   Genes: HMPREF0012_RS14265 or WP_003654731.1

23. thiomorpholine-3-carboxylate:NADP+ 5,6-oxidoreductase (TMCOR)
   NADP+ + Thiomorpholine 3-carboxylate ⇌ 3,4-Dehydrothiomorpholine-3-carboxylate + H+ + NADPH  (cytosol)
   Genes: WP_003655431.1 or HMPREF0012_RS12280 or WP_003654040.1 or WP_003654365.1 or WP_003654409.1

24. thiomorpholine-3-carboxylate:NAD+ 5,6-oxidoreductase (TMRPNCOR)
   NAD+ + Thiomorpholine 3-carboxylate ⇌ 3,4-Dehydrothiomorpholine-3-carboxylate + H+ + NADH  (cytosol)
   Genes: HMPREF0012_RS12280 or WP_003654040.1 or WP_003655431.1 or WP_003654409.1 or WP_003654365.1